A KEGG organism pathway
Organism: Sulfurovum lithotrophicum (Prokaryotes > Bacteria > Campylobacterota > Sulfurovum)
Derived from the reference map by orthology, which does not show that the pathway is active here.

Genes:
YH65_00875: DNA polymerase III subunit epsilon [K02342; EC 2.7.7.7]
YH65_06000: DNA polymerase III subunit epsilon [K02342; EC 2.7.7.7]
YH65_08305: DNA polymerase III subunit alpha [K02337; EC 2.7.7.7]
YH65_01945: DNA polymerase III subunit gamma/tau [K02343; EC 2.7.7.7]
YH65_08930: DNA polymerase III subunit delta' [K02341; EC 2.7.7.7]
YH65_09070: DNA polymerase III subunit delta [K02340; EC 2.7.7.7]
YH65_00010: DNA polymerase III subunit beta [K02338; EC 2.7.7.7]
YH65_01570: DNA helicase [K02314; EC 5.6.2.3]
YH65_00335: DNA primase [K02316; EC 2.7.7.101]
YH65_09080: single-stranded DNA-binding protein [K03111]
YH65_00325: ribonuclease H [K03469; EC 3.1.26.4]
YH65_00305: ribonuclease HII [K03470; EC 3.1.26.4]
YH65_08915: NAD-dependent DNA ligase LigA [K01972; EC 6.5.1.2]

Name of this pathway: DNA replication - Sulfurovum lithotrophicum
KEGG pathway slh03030
Class: Genetic Information Processing > Replication and repair
